Fatty Acid Degradation in Actinomadura rifamycini DSM 43936
Subsystem of EMBL GEMs Actinomadura rifamycini DSM 43936, a genome-scale metabolic model of Actinomadura rifamycini DSM 43936. It holds 3 reactions and 8 genes.
The model file names no subsystems; reactions are grouped by the subsystem or pathway that their identifiers have in BiGG, VMH, KEGG or MetaCyc, so a group may be only a fragment of its pathway.

1. Acyl-CoA dehydrogenase (butanoyl-CoA), EC 1.3.99.2
   Crotonoyl-CoA + H+ + NADH → Butanoyl-CoA + NAD+  (cytosol)
   Genes: WP_026400949.1 or WP_026401925.1 or WP_026404479.1

2. Acyl-CoA dehydrogenase (hexanoyl-CoA), EC 1.3.1.44
   H+ + Trans-Hex-2-enoyl-CoA + NADH → Hexanoyl-CoA (n-C6:0CoA) + NAD+  (cytosol)
   Genes: WP_026404479.1

3. Fatty acid  CoA ligase  tetradecanoate
   ATP + CoA + Tetradecanoate (n-C14:0) → AMP + Diphosphate + Tetradecanoyl-CoA (n-C14:0CoA)  (cytosol)
   Genes: WP_026402044.1 or WP_026402849.1 or WP_026404559.1 or WP_026405013.1 or WP_051300372.1

Genes: WP_026400949.1, WP_026401925.1, WP_026404479.1, WP_026402044.1, WP_026402849.1, WP_026404559.1, WP_026405013.1, WP_051300372.1